L-phenylalanine degradation IV (mammalian, via side chain) in Ectocarpus subulatus
Subsystem of phaeogem Ectocarpus subulatus, a genome-scale metabolic model of Ectocarpus subulatus. It holds 4 reactions and 27 genes.

1. L-Phenylalanine carboxy-lyase
   L-phenylalanine + H+ => 2-phenylethylamine + CO2  (cytosol)
   Genes: (EsuBft207_12) or (EsuBft113_17) or (EsuBft200_12)

2. phenylethylamine oxidase
   2-phenylethylamine + dioxygen + H2O => phenylacetaldehyde + ammonium + hydrogen peroxide  (cytosol)
   Genes: (EsuBft542_10) or (EsuBft420_4) or (EsuBft409_6) or (EsuBft757_5) or (EsuBft127_23) or (EsuBft1202_4) or (EsuBft1442_5) or (EsuBft3074_2) or (EsuBft3500_3) or (EsuBft542_11) or (EsuBft3500_2) or (EsuBft2694_3) or (EsuBft2694_2) or (EsuBft3500_4)

3. L-Phenylalanine:2-oxoglutarate aminotransferase
   L-phenylalanine + 2-oxoglutarate <=> 3-phenyl-2-oxopropanoate + L-glutamate  (cytosol)
   Genes: (EsuBft1211_3) or (EsuBft40_18) or (EsuBft5742_2) or (EsuBft311_6) or (EsuBft4420_2) or (EsuBft94_12)

4. 2-oxo-3-phenylpropanoate dioxygenase
   3-phenyl-2-oxopropanoate + dioxygen => (2-hydroxyphenyl)acetate + CO2  (cytosol)
   Genes: (EsuBft1486_5) or (EsuBft1271_9) or (EsuBft1087_6) or (EsuBft1087_6 and EsuBft1271_9) or (EsuBft107_12)

Genes: EsuBft207_12, EsuBft113_17, EsuBft200_12, EsuBft1211_3, EsuBft40_18, EsuBft5742_2, EsuBft311_6, EsuBft4420_2, EsuBft94_12, EsuBft1486_5, EsuBft1271_9, EsuBft1087_6, EsuBft107_12, EsuBft542_10, EsuBft420_4, EsuBft409_6, EsuBft757_5, EsuBft127_23, EsuBft1202_4, EsuBft1442_5, EsuBft3074_2, EsuBft3500_3, EsuBft542_11, EsuBft3500_2, EsuBft2694_3, EsuBft2694_2, EsuBft3500_4